Pyridoxine 5'-phosphate biosynthesis in Polaribacter reichenbachii

Class: Cofactor biosynthesis. Proteins placed by automatic annotation (unreviewed entries).

Sub-pathway: pyridoxine 5'-phosphate from D-erythrose 4-phosphate
Step 3 of 5: phosphoserine transaminase (EC 2.6.1.52). Genes: serC (LPB301_08580, A0A1B8TZV4)
  O-phospho-L-serine + 2-oxoglutarate = 3-phosphooxypyruvate + L-glutamate [RHEA:14329]
  4-(phosphooxy)-L-threonine + 2-oxoglutarate = (R)-3-hydroxy-2-oxo-4-phosphooxybutanoate + L-glutamate [RHEA:16573]
Step 5 of 5: pyridoxine 5'-phosphate synthase (EC 2.6.99.2). Genes: pdxJ (LPB301_01495, A0A1B8U741)
  3-amino-2-oxopropyl phosphate + 1-deoxy-D-xylulose 5-phosphate = pyridoxine 5'-phosphate + phosphate + 2 H2O + H(+) [RHEA:15265]
